Organism: Anditalea andensis. Proteins placed by automatic annotation (unreviewed entries).

Sub-pathway: dUMP from dCTP (dUTP route)
Step 2 of 2: dUTP diphosphatase (EC 3.6.1.23). Genes: dut (EL17_02845, A0A074L0H0)
  dUTP + H2O = dUMP + diphosphate + H(+) [RHEA:10248]

Pathway: dUMP biosynthesis (pyrimidine metabolism) in Anditalea andensis.
